L-alanine degradation via transaminase pathway in Fusarium floridanum

Class: Amino-acid degradation. Proteins placed by automatic annotation (unreviewed entries).

Other members. Genes: CEP51_013353 (A0A428QD72)
